Ascorbate and aldarate metabolism - Anastrepha obliqua (West Indian fruit fly)
KEGG pathway aoq00053
Organism: Anastrepha obliqua (West Indian fruit fly) (Eukaryotes > Animals > Insects > Diptera)
Projected from a reference pathway through KEGG orthologs, so not all of it need apply to this organism.
Only part of this genome's gene assignments is listed here.
Class: Metabolism > Carbohydrate metabolism

[Ascorbate biosynthesis, animals, glucose-1P => ascorbate (module M00129, partly present)]
(1) D-Glucose 1-phosphate => UDP-glucose. UTP + D-Glucose 1-phosphate <=> Diphosphate + UDP-glucose (R00289, EC 2.7.7.9). Catalysed by UTP--glucose-1-phosphate uridylyltransferase: UGP (129240135).
(2) UDP-glucose => UDP-glucuronate. UDP-glucose + H2O + 2 NAD+ <=> UDP-glucuronate + 2 NADH + 2 H+ (R00286, EC 1.1.1.22). Catalysed by UDPglucose 6-dehydrogenase: sgl (129240792).
(3) UDP-glucuronate <=> beta-D-Glucuronoside. UDP-glucuronate + ROH <=> UDP + beta-D-Glucuronoside (R01383, EC 2.4.1.17). Catalysed by glucuronosyltransferase: 129238019, 129239227, Ugt316A1 (129241580), Ugt317A1 (129244063), 129244153, 129244154, 129244155, 129244156, 129244157, 129244158, 129244767, 129244858, 129244967, 129245524, 129245656, 129247709, 129248314, Ugt36A1 (129248367), 129248883, 129249011, 129249175, 129249177.
(4) beta-D-Glucuronoside => D-Glucuronate. H2O + beta-D-Glucuronoside <=> D-Glucuronate + Alcohol (R01478, EC 3.2.1.31). Catalysed by beta-glucuronidase: 129246489, 129246490.
(5) D-Glucuronate <=> L-Gulonate. L-Gulonate + NADP+ <=> D-Glucuronate + NADPH + H+ (R01481, EC 1.1.1.2). Catalysed by alcohol dehydrogenase (NADP+): 129253111.
(6) L-Gulonate <=> L-Gulono-1,4-lactone. Reaction R02933.
(7) L-Gulono-1,4-lactone => Ascorbate. Reaction R03184 then R00647 or R10053.

[Further reactions]
- myo-Inositol => D-Glucuronate. myo-Inositol + Oxygen <=> D-Glucuronate + H2O (R01184, EC 1.13.99.1). Catalysed by inositol oxygenase: 129239475.
- UDP-glucuronate => D-Glucuronate. UDP-glucuronate + H2O <=> UDP + D-Glucuronate (R08615, EC 2.4.1.17). Catalysed by glucuronosyltransferase: 129238019, 129239227, Ugt316A1, Ugt317A1, 129244153, 129244154, 129244155, 129244156, 129244157, 129244158, 129244767, 129244858, 129244967, 129245524, 129245656, 129247709, 129248314, Ugt36A1, 129248883, 129249011, 129249175, 129249177.
- D-Glucuronolactone <=> D-Glucarate. D-Glucuronolactone + NAD+ + 2 H2O <=> D-Glucarate + NADH + H+ (R02957, EC 1.2.1.3). Catalysed by aldehyde dehydrogenase (NAD+): 129236476, Aldh (129243800); aldehyde dehydrogenase family 7 member A1: Aldh7A1 (129242426).
- 2,5-Dioxopentanoate <=> 2-Oxoglutarate. 2,5-Dioxopentanoate + NADP+ + H2O <=> 2-Oxoglutarate + NADPH + H+ (R00264, EC 1.2.1.3). Catalysed by aldehyde dehydrogenase (NAD+): 129236476, Aldh.
